Galactose metabolism in 'Nostoc azollae' 0708

Class: Carbohydrate metabolism. Proteins placed by automatic annotation (unreviewed entries).

Member: UDP-glucose 4-epimerase (EC 5.1.3.2). Genes: Aazo_2299 (D7DXJ0)
  UDP-alpha-D-glucose = UDP-alpha-D-galactose [RHEA:22168]
